EMBL GEMs Komagataeibacter xylinus E25: Reactions with no subsystem
Organism: Komagataeibacter xylinus E25
6 reactions and 7 genes.

1. Glutaredoxin reductase, EC 1.8.4.2
   Glutaredoxin (oxidized) + 2 Reduced glutathione → Glutaredoxin (reduced) + Oxidized glutathione  (cytosol)
   Genes: WP_025437261.1 or WP_025438591.1 or WP_025438777.1

2. Nicotinate phosphoribosyltransferase
   Nicotinate D-ribonucleotide + Diphosphate ⇌ H+ + Nicotinate + 5-Phospho-alpha-D-ribose 1-diphosphate  (cytosol)

3. Phosphoglucosamine mutase, EC 5.4.2.10
   D-Glucosamine 6-phosphate → D-Glucosamine 1-phosphate  (cytosol)
   Genes: WP_025438308.1

4. Phosphoglycerate kinase
   3-Phospho-D-glyceroyl phosphate + ADP ⇌ 3-Phospho-D-glycerate + ATP  (cytosol)
   Genes: WP_025437458.1

5. Phosphoglycerate mutase, EC 5.4.2.12
   3-Phospho-D-glycerate ⇌ D-Glycerate 2-phosphate  (cytosol)
   Genes: WP_025439030.1 or WP_025439822.1

6. Biomass reaction
   0.000215957 10-Formyltetrahydrofolate + 0.497466 L-Alanine + 0.000215957 S-Adenosyl-L-methionine + 0.286451 L-Arginine + 0.233442 L-Asparagine + 0.233442 L-Aspartate + 52.4155 ATP + 0.00504062 Calcium + 0.00504062 Chloride + 0.000557809 CoA + 9.68419e-05 Co2+ + 0.129292 CTP + 0.000686609 Cu2+ + 0.0886878 L-Cysteine + 0.0253397 DATP + 0.0261638 DCTP + 0.0261638 DGTP + 0.0253397 DTTP + 0.000215957 FAD + 0.00650293 Fe2+ + 0.00756142 Fe3+ + 0.254849 L-Glutamine + 0.254849 L-Glutamate + 0.59329 Glycine + 0.208303 GTP + 47.0666 H2O + 0.0917461 L-Histidine + 0.281354 L-Isoleucine + 0.189029 Potassium + 0.436303 L-Leucine + 0.332324 L-Lysine + 0.148832 L-Methionine + 0.00840103 Magnesium + 0.000215957 5,10-Methylenetetrahydrofolate + 0.000669178 Mn2+ + 9.68419e-05 Menaquinol 8 + 0.00177318 NAD+ + 0.000432883 NADP+ + 0.179414 L-Phenylalanine + 0.214074 L-Proline + 0.000215957 Pyridoxal 5'-phosphate + 0.000215957 Riboflavin + 0.208977 L-Serine + 0.004201 Sulfate + 0.000215957 5,6,7,8-Tetrahydrofolate + 0.000215957 Thiamine diphosphate + 0.245675 L-Threonine + 0.0550478 L-Tryptophan + 0.133541 L-Tyrosine + 0.0968419 Undecaprenyl-diphospho-N-acetylmuramoyl-(N-acetylglucosamine)-L-ala-D-glu-meso-2,6-diaminopimeloyl-D-ala-D-ala + 0.139553 UTP + 0.409798 L-Valine + 0.000330231 Zinc → 52.2462 ADP + 52.2462 H+ + 52.242 Phosphate + 0.749462 Diphosphate  (cytosol)